L-threonine biosynthesis in Modestobacter caceresii

Class: Amino-acid biosynthesis. Proteins placed by automatic annotation (unreviewed entries).

Sub-pathway: L-threonine from L-aspartate
Step 1 of 5: aspartate kinase (EC 2.7.2.4). Genes: IN07_08705 (A0A098Y9G3)
  L-aspartate + ATP = 4-phospho-L-aspartate + ADP [RHEA:23776]
Step 2 of 5: aspartate-semialdehyde dehydrogenase (EC 1.2.1.11). Genes: asd (IN07_08710, A0A098Y9Q3)
  L-aspartate 4-semialdehyde + phosphate + NADP(+) = 4-phospho-L-aspartate + NADPH + H(+) [RHEA:24284]
Step 3 of 5: homoserine dehydrogenase (EC 1.1.1.3). Genes: IN07_22125 (A0A098Y2J8)
  L-homoserine + NAD(+) = L-aspartate 4-semialdehyde + NADH + H(+) [RHEA:15757]
  L-homoserine + NADP(+) = L-aspartate 4-semialdehyde + NADPH + H(+) [RHEA:15761]
Step 4 of 5: homoserine kinase (EC 2.7.1.39). Genes: thrB (IN07_22115, A0A098Y2P4)
  L-homoserine + ATP = O-phospho-L-homoserine + ADP + H(+) [RHEA:13985]
Step 5 of 5: threonine synthase (EC 4.2.3.1). Genes: IN07_22120 (A0A098Y4Q5)
  O-phospho-L-homoserine + H2O = L-threonine + phosphate [RHEA:10840]
